L-cysteine biosynthesis in Aurantiacibacter zhengii

Class: Amino-acid biosynthesis. Proteins placed by automatic annotation (unreviewed entries).

Sub-pathway: L-cysteine from L-serine
Step 2 of 2: cysteine synthase (EC 2.5.1.47). Genes: cysK (D2V07_00690, A0A418NW28)
  O-acetyl-L-serine + hydrogen sulfide = L-cysteine + acetate [RHEA:14829]
